Type IV secretion system in Capsulimonas corticalis AX-7

Genome GCF_003574315.2 (Other_Bacteria); 1 of 18 orthologous groups present.

- VirD4, Type IV secretion/DNA transfer system ATPase VirD4/TraG/TraD (COG3505): D5261_RS17835 (WP_119322254.1, 510 aa), D5261_RS23330 (WP_119324608.1, 619 aa), D5261_RS31380 (WP_119321711.1, 551 aa)
Not found in this genome: VirB1 (COG6031), VirB2 (COG3838), VirB3 (COG3702), VirB4 (COG3451), VirB5 (COG6032), VirB6 (COG3704), VirB7 (COG6033), VirB8 (COG3736), VirB9 (COG3504), VirB10 (COG2948), VirB11 (COG0630), VirD2 (COG3843), VirJ (COG3946), TraF (COG4959), TrbD (COG5268), TrbF (COG3701), TrbL (COG3846)
